MapMan bin: Secondary metabolism > terpenoids > carotenoid biosynthesis > carotenes > phytoene synthase (PSY)
Species: Miscanthus sinensis
Database: MapMan bin assignment (PLAZA 5.0)
Identifier: 9.1.6.1.1
Parent bin: Secondary metabolism > terpenoids > carotenoid biosynthesis > carotenes

Genes assigned to this bin (6):
- Misin19G274200
- Misin03G254900
- Misin04G274500
- Misin18G279100
- Misin14G170000
- MisinT326800
